Organism: Paenirhodobacter hankyongi. Proteins placed by automatic annotation (unreviewed entries).

Sub-pathway: acetyl-CoA from acetate
Step 1 of 2: acetate kinase (EC 2.7.2.1). Genes: ackA (DYS74_16470, A0A421BJT3)
  acetate + ATP = acetyl phosphate + ADP [RHEA:11352]

Pathway: acetyl-CoA biosynthesis (metabolic intermediate biosynthesis) in Paenirhodobacter hankyongi.
